Tetrahydrofolate interconversion in Paraburkholderia fungorum

Class: One-carbon metabolism. Proteins placed by automatic annotation (unreviewed entries).

Member: glycine hydroxymethyltransferase (EC 2.1.2.1). Genes: glyA (SAMN05443245_0814, A0A1H0ZRZ1), glyA (SAMN05443245_4319, A0A1H1HUQ0)
  (6R)-5,10-methylene-5,6,7,8-tetrahydrofolate + glycine + H2O = (6S)-5,6,7,8-tetrahydrofolate + L-serine [RHEA:15481]
Member: methylenetetrahydrofolate reductase (NADH) (EC 1.5.1.54); methylenetetrahydrofolate reductase [NAD(P)H] (EC 1.5.1.20). Genes: SAMN05443245_0086 (A0A1H0YI24)
  (6S)-5-methyl-5,6,7,8-tetrahydrofolate + NAD(+) = (6R)-5,10-methylene-5,6,7,8-tetrahydrofolate + NADH + H(+) [RHEA:19821]
Member: methenyltetrahydrofolate cyclohydrolase (EC 3.5.4.9); methylenetetrahydrofolate dehydrogenase (NADP(+)) (EC 1.5.1.5). Genes: folD (SAMN05443245_2280, A0A1H1CTN7)
  (6R)-5,10-methenyltetrahydrofolate + H2O = (6R)-10-formyltetrahydrofolate + H(+) [RHEA:23700]
  (6R)-5,10-methylene-5,6,7,8-tetrahydrofolate + NADP(+) = (6R)-5,10-methenyltetrahydrofolate + NADPH [RHEA:22812]
